Organism: Phyllobacterium bourgognense. Proteins placed by automatic annotation (unreviewed entries).

Member: pyrroloquinoline-quinone synthase (EC 1.3.3.11). Genes: pqqC (C7476_11669, A0A368YI18)
  6-(2-amino-2-carboxyethyl)-7,8-dioxo-1,2,3,4,7,8-hexahydroquinoline-2,4-dicarboxylate + 3 O2 = pyrroloquinoline quinone + 2 H2O2 + 2 H2O + H(+) [RHEA:10692]
Member: PqqA peptide cyclase (EC 1.21.98.4). Genes: pqqE (C7476_11667, A0A368YHV1)
  [PQQ precursor protein] + S-adenosyl-L-methionine = E-Y cross-linked-[PQQ precursor protein] + 5'-deoxyadenosine + L-methionine + H(+) [RHEA:56836]
Other members. Genes: pqqB (C7476_11670, A0A368YKH1), C7476_11668 (A0A368YNU0)

Pathway: pyrroloquinoline quinone biosynthesis (cofactor biosynthesis) in Phyllobacterium bourgognense.
